Organism: Chamaesiphon polymorphus CCALA 037. Proteins placed by automatic annotation (unreviewed entries).

Sub-pathway: UMP from uracil
Step 1 of 1: uracil phosphoribosyltransferase (EC 2.4.2.9). Genes: C7B77_21820 (A0A2T1G1Y4)
  UMP + diphosphate = 5-phospho-alpha-D-ribose 1-diphosphate + uracil [RHEA:13017]

Pathway: UMP biosynthesis via salvage pathway (pyrimidine metabolism) in Chamaesiphon polymorphus CCALA 037.
